EMBL GEMs Thalassotalea crassostreae LPB0090: Aromatic Compounds Degradation, B Ketoadipate pathway
Organism: Thalassotalea crassostreae LPB0090
5 reactions and 2 genes.
The model file names no subsystems; reactions are grouped by the subsystem or pathway that their identifiers have in BiGG, VMH, KEGG or MetaCyc, so a group may be only a fragment of its pathway.

reaction | equation | compartment | EC | gene rule | PMID
Catechol 1,2-dioxygenase; | O2 + Catechol -> 2 H+ + Cis,cis-Muconate | cytosol | 1.13.11.1 | - | -
Muconate cycloisomerase | H+ + Cis,cis-Muconate <-> Mucolactone | cytosol | 5.5.1.1 | - | -
Mucolactone isomerase | Mucolactone <-> 5-Oxo-4,5-dihydrofuran-2-acetate | cytosol | 5.3.3.4 | - | -
3-oxoadipate enol-lactone hydrolase | H2O + 5-Oxo-4,5-dihydrofuran-2-acetate -> H+ + 3-Oxoadipate | cytosol | 3.1.1.24 | WP_068544488.1 or WP_068547202.1 | -
3-oxoadipate CoA-transferase | Succinyl-CoA + 3-Oxoadipate -> 3-Oxoadipyl-CoA + Succinate | cytosol | 2.8.3.6 | - | -

Genes: WP_068544488.1, WP_068547202.1